# Viral life cycle - HIV-1 - Corynebacterium jeikeium
KEGG pathway cjk03250
Organism: Corynebacterium jeikeium (Prokaryotes > Bacteria > Actinomycetota > Corynebacterium)
Genes are placed on KEGG's reference pathway by orthology. The organism may not use every step.
Class: Genetic Information Processing > Information processing in viruses

## Genes
* ppiA (jk0033): peptidyl-prolyl cis-trans isomerase [K03767; EC 5.2.1.8]
